A KEGG organism pathway
Organism: Burkholderia aenigmatica (Prokaryotes > Bacteria > Betaproteobacteria > Burkholderia)
The steps and any description are KEGG's general ones. This genome's genes are matched to them by orthology.

Reaction sequence 1
1. Uracil <=> 5,6-Dihydrouracil. 5,6-Dihydrouracil + NAD+ <=> Uracil + NADH + H+ (R00977, EC 1.3.1.1). Catalysed by dihydropyrimidine dehydrogenase (NAD+) subunit PreT: L3V59_38030; dihydropyrimidine dehydrogenase (NAD+) subunit PreA: preA (L3V59_38025).
2. 5,6-Dihydrouracil <=> 3-Ureidopropionate. 5,6-Dihydrouracil + H2O <=> 3-Ureidopropionate (R02269, EC 3.5.2.2). Catalysed by dihydropyrimidinase: hydA (L3V59_38015), hydA (L3V59_29070).
3. 3-Ureidopropionate => beta-Alanine. 3-Ureidopropionate + H2O <=> beta-Alanine + CO2 + Ammonia (R00905, EC 3.5.1.6). Catalysed by beta-ureidopropionase / N-carbamoyl-L-amino-acid hydrolase: L3V59_32560, L3V59_38035, L3V59_39230, L3V59_19095, L3V59_26595, L3V59_06740.
4. New starting compound: Thymine <=> (R)-5,6-Dihydrothymine. (R)-5,6-Dihydrothymine + NAD+ <=> Thymine + NADH + H+ (R11026, EC 1.3.1.1). Catalysed by dihydropyrimidine dehydrogenase (NAD+) subunit PreT: L3V59_38030; dihydropyrimidine dehydrogenase (NAD+) subunit PreA: preA.
5. (R)-5,6-Dihydrothymine <=> (R)-3-Ureidoisobutyrate. (R)-5,6-Dihydrothymine + H2O <=> (R)-3-Ureidoisobutyrate (R03055, EC 3.5.2.2). Catalysed by dihydropyrimidinase: hydA.
6. (R)-3-Ureidoisobutyrate => (R)-3-Amino-2-methylpropanoate. (R)-3-Ureidoisobutyrate + H2O <=> (R)-3-Amino-2-methylpropanoate + CO2 + Ammonia (R04666, EC 3.5.1.6). Catalysed by beta-ureidopropionase / N-carbamoyl-L-amino-acid hydrolase: L3V59_32560, L3V59_38035, L3V59_39230, L3V59_19095, L3V59_26595, L3V59_06740.

Reaction sequence 2
1. UDP => dUDP. dUDP + Thioredoxin disulfide + H2O <=> Thioredoxin + UDP (R02018, EC 1.17.4.1). Catalysed by ribonucleoside-diphosphate reductase alpha chain: L3V59_02790; ribonucleoside-diphosphate reductase beta chain: L3V59_02795.
2. dUDP <=> dUTP. ATP + dUDP <=> ADP + dUTP (R02331, EC 2.7.4.6). Catalysed by nucleoside-diphosphate kinase: ndk (L3V59_10305).
3. dUTP => dUMP. dUTP + H2O <=> dUMP + Diphosphate (R02100, EC 3.6.1.23). Catalysed by dUTP diphosphatase: dut (L3V59_14530).
4. dUMP => dTMP. dUMP + 5,10-Methylenetetrahydrofolate <=> Dihydrofolate + dTMP (R02101, EC 2.1.1.45). Catalysed by thymidylate synthase: L3V59_05395.
5. dTMP => dTDP. ATP + dTMP <=> ADP + dTDP (R02094, EC 2.7.4.9). Catalysed by dTMP kinase: tmk (L3V59_10705).
6. dTDP <=> dTTP. ATP + dTDP <=> ADP + dTTP (R02093, EC 2.7.4.6). Catalysed by nucleoside-diphosphate kinase: ndk.

Reaction sequence 3
1. UMP <=> UDP. ATP + UMP <=> ADP + UDP (R00158, EC 2.7.4.22). Catalysed by uridylate kinase: pyrH (L3V59_11525).
2. UDP <=> UTP. ATP + UDP <=> ADP + UTP (R00156, EC 2.7.4.6). Catalysed by nucleoside-diphosphate kinase: ndk.
3. UTP => CTP. ATP + UTP + Ammonia <=> ADP + Orthophosphate + CTP (R00571, EC 6.3.4.2). Catalysed by CTP synthase: L3V59_12085. Alternatively: ATP + UTP + L-Glutamine + H2O <=> ADP + Orthophosphate + CTP + L-Glutamate (R00573, EC 6.3.4.2). Catalysed by CTP synthase: L3V59_12085.
4. CTP <=> CDP. ATP + CDP <=> ADP + CTP (R00570, EC 2.7.4.6). Catalysed by nucleoside-diphosphate kinase: ndk.

Reaction sequence 4
1. ADP => dADP. dADP + Thioredoxin disulfide + H2O <=> Thioredoxin + ADP (R02017, EC 1.17.4.1). Catalysed by ribonucleoside-diphosphate reductase alpha chain: L3V59_02790; ribonucleoside-diphosphate reductase beta chain: L3V59_02795.
2. dADP => dATP. ATP + dADP <=> ADP + dATP (R01137, EC 2.7.4.6). Catalysed by nucleoside-diphosphate kinase: ndk.
3. New starting compound: GDP => dGDP. dGDP + Thioredoxin disulfide + H2O <=> GDP + Thioredoxin (R02019, EC 1.17.4.1). Catalysed by ribonucleoside-diphosphate reductase alpha chain: L3V59_02790; ribonucleoside-diphosphate reductase beta chain: L3V59_02795.
4. dGDP => dGTP. ATP + dGDP <=> ADP + dGTP (R01857, EC 2.7.4.6). Catalysed by nucleoside-diphosphate kinase: ndk.
5. New starting compound: CDP => dCDP. dCDP + Thioredoxin disulfide + H2O <=> Thioredoxin + CDP (R02024, EC 1.17.4.1). Catalysed by ribonucleoside-diphosphate reductase alpha chain: L3V59_02790; ribonucleoside-diphosphate reductase beta chain: L3V59_02795.
6. dCDP <=> dCTP. ATP + dCDP <=> ADP + dCTP (R02326, EC 2.7.4.6). Catalysed by nucleoside-diphosphate kinase: ndk.
7. New starting compound: UDP => dUDP. Reaction R02018 (L3V59_02790, L3V59_02795), as in step 1 of reaction sequence 2.
8. dUDP <=> dUTP. Reaction R02331 (ndk), as in step 2 of reaction sequence 2.

Reaction sequence 5
1. L-Glutamine => Carbamoyl phosphate. 2 ATP + L-Glutamine + HCO3- + H2O <=> 2 ADP + Orthophosphate + L-Glutamate + Carbamoyl phosphate (R00575, EC 6.3.5.5). Catalysed by carbamoyl-phosphate synthase large subunit: carB (L3V59_06930); carbamoyl-phosphate synthase small subunit: carA (L3V59_06920).
2. Carbamoyl phosphate => N-Carbamoyl-L-aspartate. Carbamoyl phosphate + L-Aspartate <=> Orthophosphate + N-Carbamoyl-L-aspartate (R01397, EC 2.1.3.2). Catalysed by aspartate carbamoyltransferase catalytic subunit: L3V59_04265, L3V59_24445.
3. N-Carbamoyl-L-aspartate <=> (S)-Dihydroorotate. (S)-Dihydroorotate + H2O <=> N-Carbamoyl-L-aspartate (R01993, EC 3.5.2.3). Catalysed by dihydroorotase: pyrC (L3V59_03205), L3V59_04270, L3V59_27600.
4. (S)-Dihydroorotate <=> Orotate. (S)-Dihydroorotate + Quinone <=> Orotate + Hydroquinone (R01868, EC 1.3.5.2). Catalysed by dihydroorotate dehydrogenase: L3V59_08480.
5. Orotate + 5-Phospho-alpha-D-ribose 1-diphosphate <=> Orotidine 5'-phosphate. Orotidine 5'-phosphate + Diphosphate <=> Orotate + 5-Phospho-alpha-D-ribose 1-diphosphate (R01870, EC 2.4.2.10). Catalysed by orotate phosphoribosyltransferase: L3V59_01245.
6. Orotidine 5'-phosphate => UMP. Orotidine 5'-phosphate <=> UMP + CO2 (R00965, EC 4.1.1.23). Catalysed by orotidine-5'-phosphate decarboxylase: pyrF (L3V59_02940).

Further reactions
* Uracil => (Z)-3-Ureidoacrylate peracid. Uracil + Reduced FMN + Oxygen <=> (Z)-3-Ureidoacrylate peracid + FMN (R09936, EC 1.14.99.46). Catalysed by flavin reductase: L3V59_23115.
* 3-Oxopropanoate => 3-Hydroxypropanoate. 3-Hydroxypropanoate + NADP+ <=> 3-Oxopropanoate + NADPH + H+ (R09289, EC 1.1.1.-). Catalysed by 3-hydroxypropanoate dehydrogenase: L3V59_23750; 3-hydroxy acid dehydrogenase / malonic semialdehyde reductase: L3V59_03915.
* Uracil => UMP. UMP + Diphosphate <=> Uracil + 5-Phospho-alpha-D-ribose 1-diphosphate (R00966, EC 2.4.2.9). Catalysed by uracil phosphoribosyltransferase: upp (L3V59_13405); pyrimidine operon attenuation protein / uracil phosphoribosyltransferase: pyrR (L3V59_04260).
* UMP => Uridine. UMP + H2O <=> Uridine + Orthophosphate (R00963, EC 3.1.3.5). Catalysed by 5'/3'-nucleotidase: surE (L3V59_30650), surE (L3V59_10345).
* Uridine <=> Uracil. Uridine + Orthophosphate <=> Uracil + alpha-D-Ribose 1-phosphate (R01876, EC 2.4.2.2). Catalysed by purine/pyrimidine-nucleoside phosphorylase: L3V59_22520.
* dUMP => dUDP. ATP + dUMP <=> ADP + dUDP (R02098, EC 2.7.4.9). Catalysed by dTMP kinase: tmk.
* dUMP => Deoxyuridine. dUMP + H2O <=> Deoxyuridine + Orthophosphate (R02102, EC 3.1.3.5). Catalysed by 5'/3'-nucleotidase: surE.
* Deoxyuridine <=> Uracil. Deoxyuridine + Orthophosphate <=> Uracil + 2-Deoxy-D-ribose 1-phosphate (R02484, EC 2.4.2.4). Catalysed by thymidine phosphorylase: deoA (L3V59_38005).
* dTMP => Thymidine. dTMP + H2O <=> Thymidine + Orthophosphate (R01569, EC 3.1.3.5). Catalysed by 5'/3'-nucleotidase: surE.
* Thymidine <=> Thymine + 2-Deoxy-D-ribose 1-phosphate. Thymidine + Orthophosphate <=> Thymine + 2-Deoxy-D-ribose 1-phosphate (R01570, EC 2.4.2.2, 2.4.2.4). Catalysed by thymidine phosphorylase: deoA; purine/pyrimidine-nucleoside phosphorylase: L3V59_22520.
* dTTP => dTMP. dTTP + H2O <=> dTMP + Diphosphate (R11323, EC 3.6.1.-). Catalysed by nucleoside triphosphate pyrophosphatase: L3V59_13440.
* UTP => UMP. UTP + H2O <=> UMP + Diphosphate (R00662, EC 3.6.1.-). Catalysed by nucleoside triphosphate pyrophosphatase: L3V59_13440.
* CTP => CMP. CTP + H2O <=> CMP + Diphosphate (R00515, EC 3.6.1.-). Catalysed by nucleoside triphosphate pyrophosphatase: L3V59_13440.
* Cytosine => Uracil. Cytosine + H2O <=> Uracil + Ammonia (R00974, EC 3.5.4.1). Catalysed by cytosine/creatinine deaminase: codA (L3V59_24915).
* Cytosine <=> Cytidine. Cytidine + Orthophosphate <=> Cytosine + alpha-D-Ribose 1-phosphate (R02296, EC 2.4.2.2). Catalysed by purine/pyrimidine-nucleoside phosphorylase: L3V59_22520.
* CMP => Cytidine. CMP + H2O <=> Cytidine + Orthophosphate (R00511, EC 3.1.3.5). Catalysed by 5'/3'-nucleotidase: surE.
* CMP <=> CDP. ATP + CMP <=> ADP + CDP (R00512, EC 2.7.4.25). Catalysed by CMP/dCMP kinase: cmk (L3V59_05195).
* dCMP => Deoxycytidine. dCMP + H2O <=> Deoxycytidine + Orthophosphate (R01664, EC 3.1.3.5). Catalysed by 5'/3'-nucleotidase: surE.
* dCMP <=> dCDP. ATP + dCMP <=> ADP + dCDP (R01665, EC 2.7.4.25). Catalysed by CMP/dCMP kinase: cmk.
* 2'-Deoxy-5-hydroxymethylcytidine-5'-diphosphate => 2'-Deoxy-5-hydroxymethylcytidine-5'-triphosphate. 2'-Deoxy-5-hydroxymethylcytidine-5'-diphosphate + ATP <=> 2'-Deoxy-5-hydroxymethylcytidine-5'-triphosphate + ADP (R00139, EC 2.7.4.6). Catalysed by nucleoside-diphosphate kinase: ndk.
* Deoxycytidine => Deoxyuridine. Deoxycytidine + H2O <=> Deoxyuridine + Ammonia (R02485, EC 3.5.4.5). Catalysed by cytidine deaminase: L3V59_38000.
* dCTP => dUTP. dCTP + H2O <=> dUTP + Ammonia (R02325, EC 3.5.4.13). Catalysed by dCTP deaminase: dcd (L3V59_14100).
* Cytidine => Uridine. Cytidine + H2O <=> Uridine + Ammonia (R01878, EC 3.5.4.5). Catalysed by cytidine deaminase: L3V59_38000.
* 5-Methylcytosine => Thymine. 5-Methylcytosine + H2O <=> Thymine + Ammonia (R01411, EC 3.5.4.1). Catalysed by cytosine/creatinine deaminase: codA.
* 2',3'-Cyclic UMP => 3'-UMP. 2',3'-Cyclic UMP + H2O <=> 3'-UMP (R03538, EC 3.1.4.16). Catalysed by 2',3'-cyclic-nucleotide 2'-phosphodiesterase / 3'-nucleotidase: L3V59_16640.
* 3'-UMP => Uridine. 3'-UMP + H2O <=> Uridine + Orthophosphate (R01877, EC 3.1.3.6). Catalysed by 2',3'-cyclic-nucleotide 2'-phosphodiesterase / 3'-nucleotidase: L3V59_16640; 5'/3'-nucleotidase: surE.
* 2',3'-Cyclic CMP => 3'-CMP. 2',3'-Cyclic CMP + H2O <=> 3'-CMP (R03929, EC 3.1.4.16). Catalysed by 2',3'-cyclic-nucleotide 2'-phosphodiesterase / 3'-nucleotidase: L3V59_16640.
* 3'-CMP => Cytidine. 3'-CMP + H2O <=> Cytidine + Orthophosphate (R02370, EC 3.1.3.6). Catalysed by 2',3'-cyclic-nucleotide 2'-phosphodiesterase / 3'-nucleotidase: L3V59_16640; 5'/3'-nucleotidase: surE.

This pathway is Pyrimidine metabolism - Burkholderia aenigmatica.
KEGG pathway baen00240
Class: Metabolism > Nucleotide metabolism

Modules complete in this genome
* Pyrimidine degradation, uracil => beta-alanine, thymine => 3-aminoisobutanoate (M00046)
* Pyrimidine ribonucleotide biosynthesis, UMP => UDP/UTP,CDP/CTP (M00052)
* Deoxyribonucleotide biosynthesis, ADP/GDP/CDP/UDP => dATP/dGTP/dCTP/dUTP (M00053)
* Pyrimidine deoxyribonucleotide biosynthesis, UDP => dTTP (M00938)
